Biotin biosynthesis in Verticillium nonalfalfae

Class: Cofactor biosynthesis. Proteins placed by automatic annotation (unreviewed entries).

Other members. Genes: BIO2 (D7B24_008772, A0A3M9Y4Y6)
